Biotin biosynthesis in Centipeda artemidis F0399

Class: Cofactor biosynthesis. Proteins placed by automatic annotation (unreviewed entries).

Sub-pathway: 7,8-diaminononanoate from 8-amino-7-oxononanoate (SAM route)
Step 1 of 1: adenosylmethionine--8-amino-7-oxononanoate transaminase (EC 2.6.1.62). Genes: bioA (HMPREF9555_00710, E7N159)
  (8S)-8-amino-7-oxononanoate + S-adenosyl-L-methionine = S-adenosyl-4-methylsulfanyl-2-oxobutanoate + (7R,8S)-7,8-diammoniononanoate [RHEA:16861]

Sub-pathway: biotin from 7,8-diaminononanoate
Step 1 of 2: dethiobiotin synthase (EC 6.3.3.3). Genes: bioD (HMPREF9555_00711, E7N160)
  (7R,8S)-7,8-diammoniononanoate + CO2 + ATP = (4R,5S)-dethiobiotin + ADP + phosphate + 3 H(+) [RHEA:15805]
  (7R,8S)-8-amino-7-(carboxyamino)nonanoate + ATP = (4R,5S)-dethiobiotin + ADP + phosphate + H(+) [RHEA:63684]
Step 2 of 2: biotin synthase (EC 2.8.1.6). Genes: bioB (HMPREF9555_00618, E7N0W7)
  (4R,5S)-dethiobiotin + (sulfur carrier)-SH + 2 reduced [2Fe-2S]-[ferredoxin] + 2 S-adenosyl-L-methionine = (sulfur carrier)-H + biotin + 2 5'-deoxyadenosine + 2 L-methionine + 2 oxidized [2Fe-2S]-[ferredoxin] [RHEA:22060]
